Pathway: Pentose and glucuronate interconversions - Clostridiales bacterium FE2010
KEGG pathway cbaf00040
Organism: Clostridiales bacterium FE2010 (Prokaryotes > Bacteria > Clostridia > unclassified Eubacteriales)
The steps and any description are KEGG's general ones. This genome's genes are matched to them by orthology.
Only part of this genome's gene assignments is listed here.
Class: Metabolism > Carbohydrate metabolism

Glucuronate degradation, glucuronate => pyruvate + glyceraldehyde-3P (module M00061, complete in this genome)
1. D-Glucuronate <=> D-Fructuronate (R01482, EC 5.3.1.12). Catalysed by glucuronate isomerase: uxaC (JS518_09315).
2. D-Fructuronate <=> D-Mannonate. D-Mannonate + NAD+ <=> D-Fructuronate + NADH + H+ (R02454, EC 1.1.1.57). Catalysed by fructuronate reductase: JS518_09340.
3. D-Mannonate <=> 2-Dehydro-3-deoxy-D-gluconate. D-Mannonate <=> 2-Dehydro-3-deoxy-D-gluconate + H2O (R05606, EC 4.2.1.8). Catalysed by mannonate dehydratase: uxuA (JS518_09345).
4. 2-Dehydro-3-deoxy-D-gluconate <=> 2-Dehydro-3-deoxy-6-phospho-D-gluconate. ATP + 2-Dehydro-3-deoxy-D-gluconate <=> ADP + 2-Dehydro-3-deoxy-6-phospho-D-gluconate (R01541, EC 2.7.1.45). Catalysed by 2-dehydro-3-deoxygluconokinase: JS518_09320.
5. 2-Dehydro-3-deoxy-6-phospho-D-gluconate <=> Pyruvate + D-Glyceraldehyde 3-phosphate. 2-Dehydro-3-deoxy-6-phospho-D-gluconate <=> D-Glyceraldehyde 3-phosphate + Pyruvate (R05605, EC 4.1.2.14). Catalysed by 2-dehydro-3-deoxyphosphogluconate aldolase / (4S)-4-hydroxy-2-oxoglutarate aldolase: JS518_09325.

Galacturonate degradation, bacteria, galacturonate => pyruvate + glyceraldehyde-3P (module M00631, complete in this genome)
1. D-Galacturonate <=> D-Tagaturonate (R01983, EC 5.3.1.12). Catalysed by glucuronate isomerase: uxaC.
2. D-Tagaturonate => D-Altronate. D-Altronate + NAD+ <=> D-Tagaturonate + NADH + H+ (R02555, EC 1.1.1.58). Catalysed by tagaturonate reductase: JS518_09335.
3. D-Altronate => 2-Dehydro-3-deoxy-D-gluconate. D-Altronate <=> 2-Dehydro-3-deoxy-D-gluconate + H2O (R01540, EC 4.2.1.7). Catalysed by altronate hydrolase: JS518_09330.
4. 2-Dehydro-3-deoxy-D-gluconate <=> 2-Dehydro-3-deoxy-6-phospho-D-gluconate. Reaction R01541 (JS518_09320), as in step 4 of module M00061.
5. 2-Dehydro-3-deoxy-6-phospho-D-gluconate <=> Pyruvate + D-Glyceraldehyde 3-phosphate. Reaction R05605 (JS518_09325), as in step 5 of module M00061.

Glucuronate pathway (uronate pathway) (module M00014, partly present)
1. UDP-glucose <=> UDP-glucuronate. UDP-glucose + H2O + 2 NAD+ <=> UDP-glucuronate + 2 NADH + 2 H+ (R00286, EC 1.1.1.22). Catalysed by UDPglucose 6-dehydrogenase: JS518_03895.
2. UDP-glucuronate <=> beta-D-Glucuronoside. Reaction R01383.
3. beta-D-Glucuronoside => D-Glucuronate. H2O + beta-D-Glucuronoside <=> D-Glucuronate + Alcohol (R01478, EC 3.2.1.31). Catalysed by beta-glucuronidase: uidA (JS518_09265).
4. D-Glucuronate <=> L-Gulonate. L-Gulonate + NADP+ <=> D-Glucuronate + NADPH + H+ (R01481, EC 1.1.1.2). Catalysed by alcohol dehydrogenase (NADP+): JS518_00655.
5. L-Gulonate <=> 3-Dehydro-L-gulonate. Reaction R02640.
6. 3-Dehydro-L-gulonate <=> L-Xylulose. Reaction R01905.
7. L-Xylulose <=> Xylitol. Reaction R01904.
8. Xylitol <=> D-Xylulose. Xylitol + NAD+ <=> D-Xylulose + NADH + H+ (R01896, EC 1.1.1.14). Catalysed by L-iditol 2-dehydrogenase: JS518_00650.
9. D-Xylulose <=> D-Xylulose 5-phosphate. ATP + D-Xylulose <=> ADP + D-Xylulose 5-phosphate (R01639, EC 2.7.1.17). Catalysed by xylulokinase: xylB (JS518_00645), xylB (JS518_01670).

Further reactions
Digalacturonate => D-Galacturonate. Digalacturonate + H2O <=> 2 D-Galacturonate (R07413, EC 3.2.1.67). Catalysed by galacturan 1,4-alpha-galacturonidase: JS518_11205.
L-Xylulose <=> L-Xylulose 1-phosphate. ATP + L-Xylulose <=> ADP + L-Xylulose 1-phosphate (R01902, EC 2.7.1.5). Catalysed by rhamnulokinase: JS518_00705, JS518_09250.
L-Xylulose 1-phosphate <=> Glycerone phosphate + Glycolaldehyde (R01785, EC 4.1.2.19). Catalysed by rhamnulose-1-phosphate aldolase: rhaD (JS518_00710), rhaD (JS518_09240).
D-Xylose => D-Xylonolactone. D-Xylose + NAD+ <=> D-Xylonolactone + NADH + H+ (R01429, EC 1.1.1.121, 1.1.1.175). Catalysed by D-xylose 1-dehydrogenase (NADP+, D-xylono-1,5-lactone-forming): JS518_10245.
D-Xylose => D-Xylonolactone. D-Xylose + NADP+ <=> D-Xylonolactone + NADPH + H+ (R01430, EC 1.1.1.179). Catalysed by D-xylose 1-dehydrogenase (NADP+, D-xylono-1,5-lactone-forming): JS518_10245.
D-Xylulose <=> D-Lyxose (R01898, EC 5.3.1.15). Catalysed by D-lyxose ketol-isomerase: JS518_08885.
4-(4-Deoxy-alpha-D-gluc-4-enuronosyl)-D-galacturonate => 5-Dehydro-4-deoxy-D-glucuronate. 4-(4-Deoxy-alpha-D-gluc-4-enuronosyl)-D-galacturonate <=> 2 5-Dehydro-4-deoxy-D-glucuronate (R04382, EC 4.2.2.6). Catalysed by oligogalacturonide lyase: JS518_09165.
5-Dehydro-4-deoxy-D-glucuronate <=> (4S)-4,6-Dihydroxy-2,5-dioxohexanoate (R04383, EC 5.3.1.17). Catalysed by 4-deoxy-L-threo-5-hexosulose-uronate ketol-isomerase: kduI (JS518_09260).
Digalacturonate => 4-Deoxy-L-threo-hex-4-enopyranuronate. Digalacturonate <=> 4-Deoxy-L-threo-hex-4-enopyranuronate + D-Galacturonate (R13198, EC 4.2.2.6). Catalysed by oligogalacturonide lyase: JS518_09165.
4-Deoxy-L-threo-hex-4-enopyranuronate <=> 5-Dehydro-4-deoxy-D-glucuronate (R13196, EC 4.2.99.25). Catalysed by unsaturated pyranuronate lyase: JS518_09380.
D-Ribulose 5-phosphate <=> D-Xylulose 5-phosphate (R01529, EC 5.1.3.1). Catalysed by ribulose-phosphate 3-epimerase: rpe (JS518_05400).
D-Arabinose <=> D-Ribulose (R01577, EC 5.3.1.3). Catalysed by L-fucose/D-arabinose isomerase: JS518_00725.
L-Ribulose 5-phosphate <=> D-Xylulose 5-phosphate (R05850, EC 5.1.3.4). Catalysed by L-ribulose-5-phosphate 4-epimerase: JS518_11695.

Modules complete in this genome
Glucuronate degradation, glucuronate => pyruvate + glyceraldehyde-3P (M00061)
Galacturonate degradation, bacteria, galacturonate => pyruvate + glyceraldehyde-3P (M00631)
